EMBL GEMs Clostridium caminithermale DSM 15212: Transport, Outer Membrane
Organism: Clostridium caminithermale DSM 15212
12 reactions and 1 gene.
The model file names no subsystems; reactions are grouped by the subsystem or pathway that their identifiers have in BiGG, VMH, KEGG or MetaCyc, so a group may be only a fragment of its pathway.

reaction | equation | compartment | EC | gene rule | PMID
3-methylbutanoic acid transport via diffusion (extracellular to periplasm) | 3-Methylbutanoic acid [extracellular space] <=> 3-Methylbutanoic acid [periplasm] | several | - | WP_073151613.1 | -
3OXOADPt LPAREN ex RPAREN | 3-Oxoadipate [extracellular space] <=> 3-Oxoadipate [periplasm] | several | - | - | -
CHOLS LPAREN ex RPAREN | Choline sulfate [extracellular space] <=> Choline sulfate [periplasm] | several | - | - | -
Fe-enterobactin transport via ton system (extracellular) | Fe-enterobactin [extracellular space] + H+ [periplasm] => H+ [cytosol] + Fe-enterobactin [periplasm] | several | - | - | -
Guanine transport via diffusion (extracellular to periplasm) | Guanine [extracellular space] <=> Guanine [periplasm] | several | - | WP_073151613.1 | -
4-hydroxyphenylacetate transport via diffusion (extracellular to periplasm) | 4-Hydroxyphenylacetate [extracellular space] <=> 4-Hydroxyphenylacetate [periplasm] | several | - | - | -
Isobutyrate transport via diffusion (extracellular to periplasm) | Isobutyrate [extracellular space] <=> Isobutyrate [periplasm] | several | - | WP_073151613.1 | -
Nitrogen exchange, diffusion (extra-organism to periplasm) | Nitrogen [extracellular space] <=> Nitrogen [periplasm] | several | - | WP_073151613.1 | -
Oxalate:Formate antiporter (extracellular to periplasm) | Oxalate [extracellular space] <=> Oxalate [periplasm] | several | - | WP_073151613.1 | -
Salmochelin S4 Fe III transport via ton system extracellular | H+ [periplasm] + Salmochelin-S4-Fe-III [extracellular space] => H+ [cytosol] + Salmochelin-S4-Fe-III [periplasm] | several | - | - | -
Toluene  outer membrane porin transport | Toluene [extracellular space] <=> Toluene [periplasm] | several | - | WP_073151613.1 | -
Tetradecenoate transport via facilitated irreversible diffusion (extracellular to periplasm) | Tetradecenoate (n-C14:1) [extracellular space] => Tetradecenoate (n-C14:1) [periplasm] | several | - | - | -